DUMP biosynthesis in Vallitalea guaymasensis

Class: Pyrimidine metabolism. Proteins placed by automatic annotation (unreviewed entries).

Sub-pathway: dUMP from dCTP
Step 1 of 1: dCTP deaminase (dUMP-forming) (EC 3.5.4.30). Genes: dcd (HYG85_19970, A0A8J8SDQ8)
  dCTP + 2 H2O = dUMP + NH4(+) + diphosphate [RHEA:19205]

Sub-pathway: dUMP from dCTP (dUTP route)
Step 2 of 2: dUTP diphosphatase (EC 3.6.1.23). Genes: dut (HYG85_24130, A0A8J8SEM1)
  dUTP + H2O = dUMP + diphosphate + H(+) [RHEA:10248]
